A6JG17
Organism: Rattus norvegicus (translated from human by orthology)
Identifier: A6JG17

Regulation collected from pathway and interaction resources:
- A6HQV2 induces transcription of A6JG17 [ExTRI, NTNU.Curated, Pavlidis2021; PMID 18231642]
- Neurog3 induces transcription of A6JG17 [GEREDB, SIGNOR; PMID 19028584]
- Binding partners, no direction known: A6JBF3 [HPRD, SPIKE; PMID 12878195, 16189514]; Lmo2 [HPRD, SPIKE; PMID 12878195, 16189514]